EMBL GEMs Xenorhabdus doucetiae FRM16: Fatty acid activation
Organism: Xenorhabdus doucetiae FRM16
3 reactions and 3 genes.
The model file names no subsystems; reactions are grouped by the subsystem or pathway that their identifiers have in BiGG, VMH, KEGG or MetaCyc, so a group may be only a fragment of its pathway.

1. Fatty acid  CoA ligase  hexadecanoate (FACOAL160), EC 6.2.1.3
   ATP + CoA + Hexadecanoate (n-C16:0) → AMP + Palmitoyl-CoA (n-C16:0CoA) + Diphosphate  (cytosol)
   Genes: WP_045971578.1 or WP_045971958.1 or WP_045972115.1

2. Fatty acid  CoA ligase  hexadecenoate (FACOAL161)
   ATP + CoA + Hexadecenoate (n-C16:1) → AMP + Hexadecenoyl-CoA (n-C16:1CoA) + Diphosphate  (cytosol)
   Genes: WP_045971578.1 or WP_045971958.1

3. Fatty acid  CoA ligase  octadecenoate (FACOAL181)
   ATP + CoA + Octadecenoate (n-C18:1) → AMP + Octadecenoyl-CoA (n-C18:1CoA) + Diphosphate  (cytosol)
   Genes: WP_045971578.1 or WP_045971958.1

Genes: WP_045971578.1, WP_045971958.1, WP_045972115.1